One subsystem of EMBL GEMs Gracilimonas tropica DSM 19535, a genome-scale metabolic model of Gracilimonas tropica DSM 19535: 19 reactions and 13 genes.
The model file names no subsystems; reactions are grouped by the subsystem or pathway that their identifiers have in BiGG, VMH, KEGG or MetaCyc, so a group may be only a fragment of its pathway.

1. Homoserine O trans acetylase, EC 2.3.1.31
   Acetyl-CoA + L-Homoserine <=> CoA + O Acetyl L homoserine  (cytosol)
   Genes: WP_020402692.1 or WP_020402693.1

2. O acetylhomoserine  thiol  lyase, EC 2.5.1.49
   Hydrogen sulfide + O Acetyl L homoserine => Acetate + H+ + L-Homocysteine  (cytosol)
   Genes: WP_020401653.1 or WP_020402692.1

3. Adenosylhomocysteinase, EC 3.3.1.1
   S-Adenosyl-L-homocysteine + H2O <=> Adenosine + L-Homocysteine  (cytosol)
   Genes: WP_020403703.1

4. Cystathionine beta synthase, EC 4.2.1.22
   L-Homocysteine + L-Serine => L-Cystathionine + H2O  (cytosol)
   Genes: WP_020401974.1

5. Cystathionine g lyase, EC 4.4.1.1
   L-Cystathionine + H2O => 2-Oxobutanoate + L-Cysteine + Ammonium  (cytosol)
   Genes: WP_020401653.1

6. Metb1, EC 2.5.1.48
   L-Cysteine + O Acetyl L homoserine => Acetate + L-Cystathionine + H+  (cytosol)
   Genes: WP_020401653.1

7. O-succinylhomoserine lyase (L-cysteine), EC 2.5.1.48
   L-Cysteine + O-Succinyl-L-homoserine => L-Cystathionine + H+ + Succinate  (cytosol)
   Genes: WP_020401653.1 or (WP_020401653.1 and WP_020404638.1)

8. Methionine synthase, EC 2.1.1.13
   5-Methyltetrahydrofolate + L-Homocysteine => H+ + L-Methionine + 5,6,7,8-Tetrahydrofolate  (cytosol)
   Genes: WP_020403063.1

9. Methionine adenosyltransferase, EC 2.5.1.6
   ATP + H2O + L-Methionine => S-Adenosyl-L-methionine + Phosphate + Diphosphate  (cytosol)
   Genes: WP_020403822.1

10. Cytosine 5 methyltransferase, EC 2.1.1.37
   S-Adenosyl-L-methionine + Cytosine <=> S-Adenosyl-L-homocysteine + H+ + 5-Methylcytosine  (cytosol)

11. Methionine g lyase, EC 4.4.1.11
   H2O + L-Methionine => 2-Oxobutanoate + Ammonium + Methanethiol  (cytosol)
   Genes: WP_020402642.1 or WP_020404638.1

12. Methionine oxidation (spontaneous)
   Hydrogen peroxide + L-Methionine => H2O + L-Methionine Sulfoxide  (cytosol)
   Genes: none (spontaneous)

13. L-methionine-S-oxide reductase, EC 1.8.4.14
   L-Methionine Sulfoxide + Reduced thioredoxin => H2O + L-Methionine + Oxidized thioredoxin  (cytosol)
   Genes: WP_020402978.1 or WP_020404762.1

14. Methionine oxidation 2 (spontaneous)
   Hydrogen peroxide + L-Methionine => H2O + L-methionine-R-sulfoxide  (cytosol)
   Genes: none (spontaneous)

15. L-methionine-R-sulfoxide reductase, EC 1.8.4.14
   L-methionine-R-sulfoxide + Reduced thioredoxin => H2O + L-Methionine + Oxidized thioredoxin  (cytosol)
   Genes: WP_020402978.1 or (WP_020401859.1 and WP_020403360.1)

16. METS, EC 2.1.1.13
   5-Methyltetrahydrofolate + L-Homocysteine => L-Methionine + 5,6,7,8-Tetrahydrofolate  (cytosol)
   Genes: WP_020403063.1

17. Homoserine O-succinyltransferase, EC 2.3.1.46
   L-Homoserine + Succinyl-CoA => CoA + O-Succinyl-L-homoserine  (cytosol)

18. O-succinylhomoserine lyase (H2S), EC 2.5.1.48
   Hydrogen sulfide + O-Succinyl-L-homoserine => H+ + L-Homocysteine + Succinate  (cytosol)
   Genes: WP_020401653.1 or WP_020402692.1

19. O succinylhomoserine lyase  elimination   reversible, EC 4.2.99.9
   H2O + O-Succinyl-L-homoserine => 2-Oxobutanoate + H+ + Ammonium + Succinate  (cytosol)
   Genes: WP_020401653.1 or (WP_020401653.1 and WP_020404638.1)

Genes: WP_020403703.1, WP_020401653.1, WP_020402692.1, WP_020401974.1, WP_020402693.1, WP_020403822.1, WP_020402642.1, WP_020404638.1, WP_020403063.1, WP_020402978.1, WP_020404762.1, WP_020401859.1, WP_020403360.1

Subsystem: Methionine Metabolism